EMBL GEMs Streptococcus ratti FA 1 DSM 20564: Transport
Organism: Streptococcus ratti FA 1 DSM 20564
82 reactions and 81 genes.
The model file names no subsystems; reactions are grouped by the subsystem or pathway that their identifiers have in BiGG, VMH, KEGG or MetaCyc, so a group may be only a fragment of its pathway.

reaction | equation | compartment | EC | gene rule | PMID
2  hydroxymethyl phenol transport inout via proton symport | H+ [extracellular space] + 2 Hydroxymethyl phenol [extracellular space] <-> H+ [cytosol] + 2 Hydroxymethyl phenol [cytosol] | several | - | - | -
2 Phosphoglycolate transport inout via proton symport | H+ [extracellular space] + 2-Phosphoglycolate [extracellular space] <-> 2-Phosphoglycolate [cytosol] + H+ [cytosol] | several | - | - | -
3  AMP transport inout via proton symport | 3'-AMP [extracellular space] + H+ [extracellular space] <-> H+ [cytosol] + 3'-AMP [cytosol] | several | - | - | -
3  CMP transport in via proton symport | 3'-cmp [extracellular space] + H+ [extracellular space] <-> H+ [cytosol] + 3'-cmp [cytosol] | several | - | - | -
Guanosine 3  phsophate transport inout via proton symport | 3'-GMP [extracellular space] + H+ [extracellular space] <-> H+ [cytosol] + 3'-GMP [cytosol] | several | - | - | -
3  UMP transport in via proton symport | 3'-UMP [extracellular space] + H+ [extracellular space] <-> H+ [cytosol] + 3'-UMP [cytosol] | several | - | - | -
L arabinitol transport via passive diffusion | L Arabinitol [extracellular space] <-> L Arabinitol [cytosol] | several | - | - | -
Agmatine/putrescine antiporter (periplasm) | Putrescine [cytosol] + Agmatine [periplasm] <-> Agmatine [cytosol] + Putrescine [periplasm] | several | - | WP_003087613.1 | -
L-alanine transport via ABC system | ATP [cytosol] + H2O [cytosol] + L-Alanine [extracellular space] -> ADP [cytosol] + L-Alanine [cytosol] + H+ [cytosol] + Phosphate [cytosol] | several | - | WP_003087218.1 and WP_003087220.1 and WP_003087222.1 and WP_003087227.1 and WP_003087232.1 | -
Arbutin transport via PEPPyr PTS | Phosphoenolpyruvate [cytosol] + Arbutin [extracellular space] -> Arbutin 6-phosphate [cytosol] + Pyruvate [cytosol] | several | - | WP_003088205.1 and WP_003089103.1 and WP_003089104.1 | -
Cadmium transport out via ABC system | ATP [cytosol] + Cadmium [cytosol] + H2O [cytosol] -> ADP [cytosol] + H+ [cytosol] + Phosphate [cytosol] + Cadmium [extracellular space] | several | 3.6.3.46 | WP_003089279.1 | -
Oligo-cellulose (6) transport via ABC system | ATP [cytosol] + H2O [cytosol] + Cellulose (n=6 repeating units) [extracellular space] -> ADP [cytosol] + H+ [cytosol] + Phosphate [cytosol] + Cellulose (n=6 repeating units) [cytosol] | several | - | - | -
Cellobiose transport via PEP:Pyr PTS | Phosphoenolpyruvate [cytosol] + Cellobiose [extracellular space] -> Pyruvate [periplasm] + 6pgg c [cytosol] | several | - | WP_003087341.1 | -
Choline transport via ABC system | ATP [cytosol] + H2O [cytosol] + Choline [extracellular space] -> ADP [cytosol] + Choline [cytosol] + H+ [cytosol] + Phosphate [cytosol] | several | - | (WP_003088370.1 and WP_003088372.1) or (WP_003090017.1 and WP_003090019.1 and WP_003090020.1 and WP_003090023.1) | -
Choline sulfate transport in via ABC system | ATP [cytosol] + H2O [cytosol] + Choline sulfate [extracellular space] -> ADP [cytosol] + H+ [cytosol] + Phosphate [cytosol] + Choline sulfate [cytosol] | several | - | WP_003090017.1 and WP_003090019.1 and WP_003090020.1 and WP_003090023.1 | -
Citrate transport in via Mg complex | Citrate [extracellular space] + H+ [extracellular space] + Magnesium [extracellular space] -> Citrate [cytosol] + H+ [cytosol] + Magnesium [cytosol] | several | - | WP_003090185.1 | -
Citrate transport in via Mn complex | Citrate [extracellular space] + H+ [extracellular space] + Mn2+ [extracellular space] -> Citrate [cytosol] + H+ [cytosol] + Mn2+ [cytosol] | several | - | WP_003090185.1 | -
Citrate transport in via Ni complex | Citrate [extracellular space] + H+ [extracellular space] + Nickel [extracellular space] -> Citrate [cytosol] + H+ [cytosol] + Nickel [cytosol] | several | - | WP_003090185.1 | -
Citrate transport in via Zn complex | Citrate [extracellular space] + H+ [extracellular space] + Zinc [extracellular space] -> Citrate [cytosol] + H+ [cytosol] + Zinc [cytosol] | several | - | WP_003090185.1 | -
COAt | Coenzyme A [extracellular space] <-> Coenzyme A [cytosol] | several | - | - | -
L-carnitine transport via ABC system | ATP [cytosol] + H2O [cytosol] + L-Carnitine [extracellular space] -> ADP [cytosol] + L-Carnitine [cytosol] + H+ [cytosol] + Phosphate [cytosol] | several | - | (WP_003088370.1 and WP_003088372.1) or (WP_003090017.1 and WP_003090019.1 and WP_003090020.1 and WP_003090023.1) | -
Copper export via ATPase | ATP [cytosol] + Cu2+ [cytosol] + H2O [cytosol] -> ADP [cytosol] + H+ [cytosol] + Phosphate [cytosol] + Cu2+ [extracellular space] | several | 3.6.3.4 | WP_003086354.1 | -
L cystine transport via ABC system | ATP [cytosol] + H2O [cytosol] + L-Cystathionine [extracellular space] -> ADP [cytosol] + L-Cystathionine [cytosol] + H+ [cytosol] + Phosphate [cytosol] | several | - | - | -
D-alanine transport via proton symport | D-Alanine [extracellular space] + H+ [extracellular space] <-> D-Alanine [cytosol] + H+ [cytosol] | several | - | WP_003088772.1 | -
Dodecanoate transport via proton symport | Dodecanoate (n-C12:0) [periplasm] + H+ [periplasm] -> Dodecanoate (n-C12:0) [cytosol] + H+ [cytosol] | several | - | - | -
Dextrin transport in via proton symport | H+ [extracellular space] + Dextrin [extracellular space] -> H+ [cytosol] + Dextrin [cytosol] | several | - | - | -
Dipeptide transport via ABC system  cgly | ATP [cytosol] + H2O [cytosol] + Cys-Gly [extracellular space] -> ADP [cytosol] + Cys-Gly [cytosol] + H+ [cytosol] + Phosphate [cytosol] | several | - | WP_003090176.1 and WP_003090177.1 and WP_003090178.1 and WP_003090179.1 | -
D-serine transport via proton symport | H+ [extracellular space] + D-Serine [extracellular space] <-> H+ [cytosol] + D-Serine [cytosol] | several | - | WP_003088772.1 | -
Ethanolamine transport inout via proton symport | Ethanolamine [extracellular space] + H+ [extracellular space] -> Ethanolamine [cytosol] + H+ [cytosol] | several | - | WP_003087966.1 | -
Iron (II) transport via ABC system | ATP [cytosol] + H2O [cytosol] + Fe2+ [extracellular space] -> ADP [cytosol] + Fe2+ [cytosol] + H+ [cytosol] + Phosphate [cytosol] | several | - | WP_003087829.1 or WP_003088813.1 or WP_003089326.1 or (WP_003087317.1 and WP_003089329.1) or (WP_003089326.1 and WP_003089329.1) | -
Ferric iron uptake, plasma membrane | Fe3+ [extracellular space] -> Fe3+ [cytosol] | several | - | - | -
Folate transport via proton simport | H+ [extracellular space] + Folate [extracellular space] <-> H+ [cytosol] + Folate [cytosol] | several | - | - | -
D-fructose transport via PEP:Pyr PTS | Phosphoenolpyruvate [cytosol] + D-Fructose [extracellular space] -> D-Fructose 1-phosphate [cytosol] + Pyruvate [cytosol] | several | - | WP_003088013.1 or (WP_003087686.1 and WP_003089669.1) or (WP_003088013.1 and WP_003089103.1 and WP_003089104.1) or (WP_003086679.1 and WP_003086806.1 and WP_003086809.1 and WP_003086811.1 and WP_003089103.1 and WP_003089104.1) | -
Gamma butyrobetaine transport in via ABC system | ATP [cytosol] + H2O [cytosol] + Gamma-butyrobetaine [extracellular space] -> ADP [cytosol] + Gamma-butyrobetaine [cytosol] + H+ [cytosol] + Phosphate [cytosol] | several | - | WP_003090017.1 and WP_003090019.1 and WP_003090020.1 and WP_003090023.1 | -
D-glucose transport via PEP:Pyr PTS | Phosphoenolpyruvate [cytosol] + D-Glucose [extracellular space] -> D-Glucose 6-phosphate [cytosol] + Pyruvate [cytosol] | several | - | WP_003089103.1 and WP_003089104.1 and WP_003089839.1 | -
L-glutamine transport via ABC system | ATP [cytosol] + H2O [cytosol] + L-Glutamine [extracellular space] -> ADP [cytosol] + L-Glutamine [cytosol] + H+ [cytosol] + Phosphate [cytosol] | several | 3.6.3.21 | WP_003088930.1 and WP_003088931.1 and WP_003088936.1 and WP_003088938.1 | -
L-glutamate transport via ABC system | ATP [cytosol] + H2O [cytosol] + L-Glutamate [extracellular space] -> ADP [cytosol] + L-Glutamate [cytosol] + H+ [cytosol] + Phosphate [cytosol] | several | 3.6.3.21 | WP_003089331.1 and WP_003090231.1 | -
Na+/glutamate symport | L-Glutamate [extracellular space] + Sodium [extracellular space] -> L-Glutamate [cytosol] + Sodium [cytosol] | several | - | WP_003089686.1 | -
Glycine betaine transport via ABC system | ATP [cytosol] + H2O [cytosol] + Glycine betaine [extracellular space] -> ADP [cytosol] + Glycine betaine [cytosol] + H+ [cytosol] + Phosphate [cytosol] | several | - | (WP_003088216.1 and WP_003088218.1) or (WP_003088370.1 and WP_003088372.1) or (WP_003090017.1 and WP_003090019.1 and WP_003090020.1 and WP_003090023.1) | -
Glycine betaine transport via proton symport, reversible | Glycine betaine [extracellular space] + H+ [extracellular space] <-> Glycine betaine [cytosol] + H+ [cytosol] | several | - | - | -
Hexadecanoate transport via proton symport | H+ [periplasm] + Hexadecanoate (n-C16:0) [periplasm] -> H+ [cytosol] + Hexadecanoate (n-C16:0) [cytosol] | several | - | WP_003086927.1 | -
L histidine reversible transport via proton symport | H+ [extracellular space] + L-Histidine [extracellular space] <-> H+ [cytosol] + L-Histidine [cytosol] | several | - | WP_003088141.1 | -
Ydroxyphenylacetate transport in via proton symporter | H+ [extracellular space] + 4-Hydroxyphenylacetate [extracellular space] <-> H+ [cytosol] + 4-Hydroxyphenylacetate [cytosol] | several | - | - | -
Hydroquinone transport inout via proton symport | H+ [extracellular space] + Hydroquinone [extracellular space] <-> H+ [cytosol] + Hydroquinone [cytosol] | several | - | - | -
Isocitrate transport in via Mg complex | H+ [extracellular space] + Magnesium [extracellular space] + Isocitrate [extracellular space] -> H+ [cytosol] + Isocitrate [cytosol] + Magnesium [cytosol] | several | - | WP_003090185.1 | -
L-isoleucine transport via ABC system | ATP [cytosol] + H2O [cytosol] + L-Isoleucine [extracellular space] -> ADP [cytosol] + H+ [cytosol] + L-Isoleucine [cytosol] + Phosphate [cytosol] | several | - | WP_003087218.1 and WP_003087220.1 and WP_003087222.1 and WP_003087227.1 and WP_003087232.1 | -
Lactose transport via PEP:Pyr PTS | Phosphoenolpyruvate [cytosol] + Lactose [extracellular space] -> Pyruvate [cytosol] + Lactose-6-phosphate [cytosol] | several | - | WP_003088857.1 and WP_003088858.1 | -
L-leucine transport via ABC system | ATP [cytosol] + H2O [cytosol] + L-Leucine [extracellular space] -> ADP [cytosol] + H+ [cytosol] + L-Leucine [cytosol] + Phosphate [cytosol] | several | - | WP_003087218.1 and WP_003087220.1 and WP_003087222.1 and WP_003087227.1 and WP_003087232.1 | -
Maltose transport via ABC system | ATP [cytosol] + H2O [cytosol] + Maltose [extracellular space] -> ADP [cytosol] + H+ [cytosol] + Maltose [cytosol] + Phosphate [cytosol] | several | 3.6.3.19 | WP_003089462.1 and WP_003089465.1 and WP_003089467.1 | -
D-mannose transport via PEP:Pyr PTS | Phosphoenolpyruvate [cytosol] + D-Mannose [extracellular space] -> D-Mannose 6-phosphate [cytosol] + Pyruvate [cytosol] | several | - | WP_003090331.1 or (WP_003089103.1 and WP_003089104.1 and WP_003090331.1) | -
L-methionine transport via ABC system | ATP [cytosol] + H2O [cytosol] + L-Methionine [extracellular space] -> ADP [cytosol] + H+ [cytosol] + L-Methionine [cytosol] + Phosphate [cytosol] | several | - | WP_003086756.1 and WP_003086758.1 and WP_003086761.1 | -
L methionine S oxide transport via ABC system | ATP [cytosol] + H2O [cytosol] + L Methionine S oxide [extracellular space] -> ADP [cytosol] + H+ [cytosol] + Phosphate [cytosol] + L Methionine S oxide [cytosol] | several | - | WP_003086756.1 and WP_003086758.1 and WP_003086761.1 | -
L methionine R oxide transport via ABC system | ATP [cytosol] + H2O [cytosol] + L methionine R oxide [extracellular space] -> ADP [cytosol] + H+ [cytosol] + Phosphate [cytosol] + L methionine R oxide [cytosol] | several | - | WP_003086756.1 and WP_003086758.1 and WP_003086761.1 | -
Magnesium transport via ABC system | ATP [cytosol] + H2O [cytosol] + Magnesium [extracellular space] -> ADP [cytosol] + H+ [cytosol] + Magnesium [cytosol] + Phosphate [cytosol] | several | 3.6.3.2 | WP_003086639.1 | -
Manganese transport via ABC system | ATP [cytosol] + H2O [cytosol] + Mn2+ [extracellular space] -> ADP [cytosol] + H+ [cytosol] + Mn2+ [cytosol] + Phosphate [cytosol] | several | 3.6.3.35 | WP_003087621.1 | -
Mannitol transport via PEP:Pyr PTS | Phosphoenolpyruvate [cytosol] + D-Mannitol [extracellular space] -> D-Mannitol 1-phosphate [cytosol] + Pyruvate [cytosol] | several | - | WP_003088529.1 and WP_003089103.1 and WP_003089104.1 | -
Manganese transport in via proton symport | H+ [extracellular space] + Mn2+ [extracellular space] -> H+ [cytosol] + Mn2+ [cytosol] | several | - | WP_003087481.1 | -
Nitrate transport in via proton symport | H+ [extracellular space] + Nitrate [extracellular space] -> H+ [cytosol] + Nitrate [cytosol] | several | - | - | -
O-antigen unit (O5) translocase | H+ [periplasm] + Undecaprenyl diphosphate galactose-rhamnose-mannose-abequose-acetyl [cytosol] -> H+ [cytosol] + Undecaprenyl diphosphate galactose-rhamnose-mannose-abequose-acetyl [periplasm] | several | - | - | -
O-antigen unit (O5) translocase | Undecaprenyl diphosphate galactose-rhamnose-mannose-abequose-acetyl [periplasm] -> Undecaprenyl diphosphate galactose-rhamnose-mannose-abequose-acetyl [extracellular space] | several | - | - | -
Octadecanoate transport via proton symport | H+ [periplasm] + Octadecanoate (n-C18:0) [periplasm] -> H+ [cytosol] + Octadecanoate (n-C18:0) [cytosol] | several | - | - | -
Octadecenoate transport via proton symport | H+ [periplasm] + Octadecenoate (n-C18:1) [periplasm] -> H+ [cytosol] + Octadecenoate (n-C18:1) [cytosol] | several | - | - | -
Pdima translocase | Phthiocerol dimycocerosate A (Mtb) [cytosol] -> Phthiocerol dimycocerosate A (Mtb) [extracellular space] | several | - | - | -
Phosphate transport via ABC system | ATP [cytosol] + H2O [cytosol] + Phosphate [extracellular space] -> ADP [cytosol] + H+ [cytosol] + 2 Phosphate [cytosol] | several | 3.6.3.27 | WP_003088441.1 or (WP_003088441.1 and WP_003088443.1 and WP_003088444.1 and WP_003088446.1 and WP_003088448.1) | -
L-proline transport via ABC system | ATP [cytosol] + H2O [cytosol] + L-Proline [extracellular space] -> ADP [cytosol] + H+ [cytosol] + Phosphate [cytosol] + L-Proline [cytosol] | several | - | (WP_003088216.1 and WP_003088218.1) or (WP_003088370.1 and WP_003088372.1) or (WP_003090017.1 and WP_003090019.1 and WP_003090020.1 and WP_003090023.1) | -
Riboflavin transport in via proton symport | H+ [extracellular space] + Riboflavin [extracellular space] -> H+ [cytosol] + Riboflavin [cytosol] | several | - | WP_003087125.1 | -
Salicin transport via PEP:Pyr PTS | Phosphoenolpyruvate [cytosol] + Salicin [extracellular space] -> Pyruvate [cytosol] + Salicin 6-phosphate [cytosol] | several | - | WP_003088205.1 and WP_003089103.1 and WP_003089104.1 | -
L serine reversible transport via proton symport | H+ [extracellular space] + L-Serine [extracellular space] <-> H+ [cytosol] + L-Serine [cytosol] | several | - | WP_003088772.1 | -
Spermidine transport via ABC system | ATP [cytosol] + H2O [cytosol] + Spermidine [extracellular space] -> ADP [cytosol] + H+ [cytosol] + Phosphate [cytosol] + Spermidine [cytosol] | several | 3.6.3.31 | WP_003088190.1 and WP_003088193.1 and WP_003088196.1 and WP_003088199.1 | -
Sulfur diffusion | Sulfur [extracellular space] <-> Sulfur [cytosol] | several | - | none (spontaneous) | -
Sucrose transport via PEP:Pyr PTS | Phosphoenolpyruvate [cytosol] + Sucrose [extracellular space] -> Pyruvate [cytosol] + Sucrose 6-phosphate [cytosol] | several | - | WP_003086610.1 | -
Trehalose transport via PEP:Pyr PTS | Phosphoenolpyruvate [cytosol] + Trehalose [extracellular space] -> Pyruvate [cytosol] + Alpha,alpha'-Trehalose 6-phosphate [cytosol] | several | 2.7.1.69 | - | -
Tetradecanoate transport via proton symport | H+ [periplasm] + Tetradecanoate (n-C14:0) [periplasm] -> H+ [cytosol] + Tetradecanoate (n-C14:0) [cytosol] | several | - | - | -
L-valine transport via ABC system | ATP [cytosol] + H2O [cytosol] + L-Valine [extracellular space] -> ADP [cytosol] + H+ [cytosol] + Phosphate [cytosol] + L-Valine [cytosol] | several | - | WP_003087218.1 and WP_003087220.1 and WP_003087222.1 and WP_003087227.1 and WP_003087232.1 | -
Zinc transport via ABC system | ATP [cytosol] + H2O [cytosol] + Zinc [extracellular space] -> ADP [cytosol] + H+ [cytosol] + Phosphate [cytosol] + Zinc [cytosol] | several | 3.6.3.5 | WP_003087621.1 | -
Calcium efflux  via ABC system | ATP [cytosol] + Calcium [cytosol] + H2O [cytosol] -> ADP [cytosol] + H+ [cytosol] + Phosphate [cytosol] + Calcium [extracellular space] | several | 3.6.3, 3.6.3.8 | WP_003087556.1 | -
Citrate transport in via Ca complex | Calcium [extracellular space] + Citrate [extracellular space] + H+ [extracellular space] -> Calcium [cytosol] + Citrate [cytosol] + H+ [cytosol] | several | - | WP_003088270.1 or WP_003090185.1 | -
Citrate transport in via Co complex | Citrate [extracellular space] + Co2+ [extracellular space] + H+ [extracellular space] -> Citrate [cytosol] + Co2+ [cytosol] + H+ [cytosol] | several | - | WP_003090185.1 | -
Cobalt (Co+2) transport via diffusion (extracellular to cytoplasm) | Co2+ [cytosol] <-> Co2+ [extracellular space] | several | - | - | -
Cobalt transport via ABC system | ATP [cytosol] + H2O [cytosol] + Co2+ [extracellular space] -> ADP [cytosol] + Co2+ [cytosol] + H+ [cytosol] + Phosphate [cytosol] | several | - | (WP_003086747.1 and WP_003086749.1) or (WP_003090070.1 and WP_003090072.1 and WP_003090074.1) | -
Nitrite transport in via proton symport, reversible | H+ [extracellular space] + Nitrite [extracellular space] <-> H+ [cytosol] + Nitrite [cytosol] | several | - | WP_003090294.1 | -
Nitrite transport out via proton antiport | Nitrite [cytosol] + H+ [extracellular space] -> H+ [cytosol] + Nitrite [extracellular space] | several | - | WP_003090294.1 | -